Amino sugar and nucleotide sugar metabolism in Vanderwaltozyma polyspora (strain ATCC 22028 / DSM 70294)
Subsystem of Path2Models BMID000000141755, a genome-scale metabolic model of Vanderwaltozyma polyspora (strain ATCC 22028 / DSM 70294). It holds 28 reactions and 27 genes.
The model assigns no subsystems; reactions are grouped by the KEGG pathway of their KEGG reaction, so a group may be only a fragment of its pathway. Arrows are two-way because the pipeline did not curate directions.

- UDP-D-glucose(2-) <-> UDP-alpha-D-galactose in the intracellular. UDP-glucose 4-epimerase (EC 5.1.3.2), encoded by GAL10 [Kpol_1036p26]. KEGG R00291.
- alpha-D-galactose 1-phosphate(2-) + UDP-D-glucose(2-) <-> alpha-D-glucose 1-phosphate(2-) + UDP-alpha-D-galactose in the intracellular. UDP-glucose:alpha-D-galactose-1-phosphate uridylyltransferase (EC 2.7.7.12), encoded by GAL7 [Kpol_1037p45]. KEGG R00955.
- alpha-D-glucose 6-phosphate(2-) <-> alpha-D-glucose 1-phosphate(2-) in the intracellular. alpha-D-Glucose 1-phosphate 1,6-phosphomutase (EC 5.4.2.10, 5.4.2.2, 5.4.2.5, 5.4.2.6, 5.4.2.8), encoded by Kpol_1018p161 or Kpol_1033p54 or PRM15 [Kpol_1068p8]. KEGG R00959.
- H(+) + diphosphate(3-) + UDP-D-glucose(2-) <-> H(+) + UTP (3-) + alpha-D-glucose 1-phosphate(2-) in the intracellular. UTP:alpha-D-glucose-1-phosphate uridylyltransferase (EC 2.7.7.9), encoded by Kpol_1002p6. KEGG R00289.
- H(+) + diphosphate(3-) + UDP-N-acetyl-alpha-D-glucosamine(2-) <-> H(+) + UTP (3-) + N-acetyl-alpha-D-glucosamine 1-phosphate(2-) in the intracellular. UTP:N-acetyl-alpha-D-glucosamine-1-phosphate uridylyltransferase (EC 2.7.7.23), encoded by QRI1 [Kpol_1043p16]. KEGG R00416.
- N-acetyl-D-glucosamine 6-phosphate <-> N-acetyl-alpha-D-glucosamine 1-phosphate(2-) in the intracellular. N-Acetyl-D-glucosamine 1-phosphate 1,6-phosphomutase (EC 5.4.2.3), encoded by PCM1 [Kpol_1032p2]. KEGG R08193.
- H(+) + diphosphate(3-) + UDP-alpha-D-galactose <-> H(+) + UTP (3-) + alpha-D-galactose 1-phosphate(2-) in the intracellular. UTP:alpha-D-galactose-1-phosphate uridylyltransferase (EC 2.7.7.10), encoded by GAL7 [Kpol_1037p45]. KEGG R00502.
- H(+) + alpha-D-galactose 1-phosphate(2-) + ADP <-> ATP + D-galactopyranose in the intracellular. ATP:D-galactose 1-phosphotransferase (EC 2.7.1.6), encoded by Kpol_1037p46. KEGG R01092.
- H(+) + CoA + N-acetyl-D-glucosamine 6-phosphate <-> acetyl-CoA(4-) + 2-ammonio-2-deoxy-D-glucopyranose 6-phosphate(1-) in the intracellular. acetyl-CoA:D-glucosamine-6-phosphate N-acetyltransferase (EC 2.3.1.4), encoded by GNA1 [Kpol_1011p10]. KEGG R02058.
- L-glutamine zwitterion + beta-D-fructofuranose 6-phosphate(2-) <-> 2-ammonio-2-deoxy-D-glucopyranose 6-phosphate(1-) + L-glutamate in the intracellular. L-glutamine:D-fructose-6-phosphate isomerase (deaminating) (EC 2.6.1.16), encoded by GFA1 [Kpol_431p11]. KEGG R00768.
- H(+) + 2-ammonio-2-deoxy-D-glucopyranose 6-phosphate(1-) + ADP <-> ATP + 2-ammonio-2-deoxy-D-glucopyranose in the intracellular. ATP:D-glucosamine 6-phosphotransferase (EC 2.7.1.1, 2.7.1.59, 2.7.1.8), encoded by Kpol_2000p103 or Kpol_2002p32 or HXK2 [Kpol_507p3]. KEGG R01961.
- H2O + 2-ammonio-2-deoxy-D-glucopyranose 6-phosphate(1-) <-> NH4(+) + beta-D-fructofuranose 6-phosphate(2-) in the intracellular. D-glucosamine-6-phosphate aminohydrolase (ketol isomerizing) (EC 3.5.99.6), encoded by GFA1 [Kpol_431p11]. KEGG R00765.
- beta-D-fructofuranose 6-phosphate(2-) <-> alpha-D-glucose 6-phosphate(2-) in the intracellular. alpha-D-Glucose 6-phosphate ketol-isomerase (EC 5.3.1.9), encoded by PGI1 [Kpol_1024p40]. KEGG R02740.
- H(+) + alpha-D-glucose 6-phosphate(2-) + ADP <-> ATP + alpha-D-glucose in the intracellular. ATP:alpha-D-glucose 6-phosphotransferase (EC 2.7.1.1, 2.7.1.2), encoded by Kpol_2000p103 or Kpol_2002p32 or HXK2 [Kpol_507p3]. KEGG R01786.
- an oligophosphate + alpha-D-glucose <-> an oligophosphate + alpha-D-glucose 6-phosphate(2-) in the intracellular. Polyphosphate:D-glucose 6-phosphotransferase (EC 2.7.1.63), encoded by Kpol_2000p103 or Kpol_2002p32 or HXK2 [Kpol_507p3]. KEGG R02189.
- H(+) + ADP + beta-D-fructofuranose 6-phosphate(2-) <-> beta-D-fructofuranose + ATP in the intracellular. ATP:D-fructose 6-phosphotransferase (EC 2.7.1.1, 2.7.1.4), encoded by Kpol_2000p103 or Kpol_2002p32 or HXK2 [Kpol_507p3]. KEGG R00760, R00867.
- beta-D-fructofuranose 6-phosphate(2-) <-> D-mannopyranose 6-phosphate(2-) in the intracellular. D-mannose-6-phosphate aldose-ketose-isomerase (EC 5.3.1.8), encoded by PMI40 [Kpol_312p8]. KEGG R00772, R01819.
- H(+) + D-mannopyranose 6-phosphate(2-) + ADP <-> D-mannopyranose + ATP in the intracellular. ATP:D-mannose 6-phosphotransferase (EC 2.7.1.1, 2.7.1.7), encoded by Kpol_2000p103 or Kpol_2002p32 or HXK2 [Kpol_507p3]. KEGG R01326.
- 2 H(+) + D-mannopyranose 6-phosphate(2-) + Protein histidine <-> D-mannopyranose + Protein N(pi)-phospho-L-histidine in the intracellular. Protein-N(pai)-phosphohistidine:sugar N(pai)-phosphotransferase (EC 2.7.1.69), encoded by Kpol_2000p103 or Kpol_2002p32 or HXK2 [Kpol_507p3]. KEGG R02630.
- alpha-D-mannose 1-phosphate(2-) <-> D-mannopyranose 6-phosphate(2-) in the intracellular. D-mannose 6-phosphate 1,6-phosphomutase (EC 5.4.2.8), encoded by SEC53 [Kpol_1023p10]. KEGG R01818.
- H2O + N-acetyl-D-glucosamine 6-phosphate <-> acetate + 2-ammonio-2-deoxy-D-glucopyranose 6-phosphate(1-) in the intracellular. N-Acetyl-D-glucosamine-6-phosphate amidohydrolase (EC 3.5.1.25), encoded by GNA1 [Kpol_1011p10]. KEGG R02059.
- H2O + chitin <-> acetate + chitosan in the intracellular. Chitin amidohydrolase (EC 3.5.1.41), encoded by CDA2 [Kpol_1026p30]. KEGG R02333.
- 2 ferrocytochrome b5 + NAD(+) <-> NADH(2-) + 2 ferricytochrome b5 in the intracellular. NADH:ferricytochrome-b5 oxidoreductase (EC 1.6.2.2), encoded by CBR1 [Kpol_1070p17] or MCR1 [Kpol_543p67]. KEGG R00100.
- H(+) + GTP + alpha-D-mannose 1-phosphate(2-) <-> diphosphate(3-) + GDP-alpha-D-mannose in the intracellular. GTP:alpha-D-mannose-1-phosphate guanylyltransferase (EC 2.7.7.13), encoded by PSA1 [Kpol_414p7]. KEGG R00885.
- H(+) + GDP-alpha-D-mannose + phosphate <-> H(+) + GDP(2-) + alpha-D-mannose 1-phosphate(2-) in the intracellular. GDP:D-mannose-1-phosphate guanylyltransferase (EC 2.7.7.22), encoded by PSA1 [Kpol_414p7]. KEGG R00883.
- H2O + chitin <-> N-acetyl-D-glucosaminide + chitin in the intracellular. [1,4-(N-Acetyl-beta-D-glucosaminyl)]n glycanohydrolase (EC 3.2.1.14), encoded by CTS1 [Kpol_1009p7] or CTS2 [Kpol_1062p25]. KEGG R02334, R06082.
- H2O + chitin <-> N-acetyl-D-glucosamine + chitin in the intracellular. D-Mannitol:NAD+ 2-oxidoreductase (EC 3.2.1.14), encoded by CTS1 [Kpol_1009p7] or CTS2 [Kpol_1062p25]. KEGG R01206, R06081.
- UDP + chitin <-> UDP-N-acetyl-alpha-D-glucosamine(2-) + chitin in the intracellular. UDP-N-acetyl-D-glucosamine:chitin 4-beta-N-acetylglucosaminyl-transferase (EC 2.4.1.16), encoded by Kpol_1023p27 or CHS2 [Kpol_1036p34a] or Kpol_1037p49 or CHS1 [Kpol_1054p24]. KEGG R02335, R06028.